Mucin type O-glycan biosynthesis - Apis florea (little honeybee)
KEGG pathway aflr00512
Organism: Apis florea (little honeybee) (Eukaryotes > Animals > Insects > Hymenoptera)
Projected from a reference pathway through KEGG orthologs, so not all of it need apply to this organism.
Class: Metabolism > Glycan biosynthesis and metabolism

Reactions:
- [Protein]-L-serine + UDP-N-acetyl-D-galactosamine => Tn antigen. UDP-N-acetyl-D-galactosamine + [Protein]-L-serine <=> UDP + Tn antigen (R05907, EC 2.4.1.41). Catalysed by polypeptide N-acetylgalactosaminyltransferase: Pgant2 (100862978), 100863270, Pgant35A (100863286), Pgant5 (100864451), Pgant9 (100864603), 100869479, Pgant7 (100872591).
- Tn antigen => Thomsen-Friedenreich antigen. UDP-D-galactose + Tn antigen <=> UDP + Thomsen-Friedenreich antigen (R05908, EC 2.4.1.122). Catalysed by glycoprotein-N-acetylgalactosamine 3-beta-galactosyltransferase: LOC100869507 (100869507), C1GalTA (100870616).
